Organism: Magnolia biondii
Source: MapMan bin assignment (PLAZA 5.0)

Genes assigned to this bin (2):
- MBI10_g47589_MAGBIO
- MBI10_g47594_MAGBIO

MapMan bin: Photosynthesis > photophosphorylation > chlororespiration > NADH dehydrogenase-like (NDH) complex > subcomplex A > component NdhI
Identifier: 1.1.8.1.2.2
Parent bin: Photosynthesis > photophosphorylation > chlororespiration > NADH dehydrogenase-like (NDH) complex > subcomplex A
